AGORA2 Bacteroides uniformis ERR2230160: Reactions with no subsystem
Organism: Bacteroides uniformis ERR2230160
12 reactions and 3 genes.

- ADP [cytosol] + 4 H+ [periplasm] + phosphate [cytosol] → ATP [cytosol] + H2O [cytosol] + 3 H+ [cytosol]. ATP synthase (four protons for one ATP), periplasmatic, no gene assigned.
- 2 H+ [cytosol] + 0.5 O2 [cytosol] + Ubiquinol-8 [cytosol] → H2O [cytosol] + 2 H+ [periplasm] + Ubiquinone-8 [cytosol]. cytochrome oxidase bd (ubiquinol-8: 2 protons), periplasmatic, no gene assigned.
- Reduced ferredoxin → Oxidized ferredoxin + Hydrogen in the cytosol. hydrogen:ferredoxin oxidoreductase (EC 1.12.7.2), no gene assigned.
- Hydrogen [cytosol] + 2 H+ [cytosol] + Ubiquinone-8 [cytosol] → 2 H+ [periplasm] + Ubiquinol-8 [cytosol]. hydrogenase (ubiquinone-8: 2 protons), periplasmatic, no gene assigned.
- H+ + NADH + Ubiquinone-8 → NAD+ + Ubiquinol-8 in the cytosol. NADH dehydrogenase (ubiquinone-8 ) (EC 1.6.5.3), encoded by ERR2230160.contigs.RAST.CDS.2031 or ERR2230160.contigs.RAST.CDS.4098. MetaNetX MNXR83430.
- 4.5 H+ [cytosol] + NADH [cytosol] + Ubiquinone-8 [cytosol] → 3.5 H+ [periplasm] + NAD+ [cytosol] + Ubiquinol-8 [cytosol]. NADH dehydrogenase (ubiquinone-8 & 3.5 protons), periplasmatic, no gene assigned.
- 2-Demethylmenaquinone 8 + H+ + NADH → 2-Demethylmenaquinol 8 + NAD+ in the cytosol. NADH dehydrogenase (demethylmenaquinone-8 & 0 protons) (EC 1.6.5.3), encoded by ERR2230160.contigs.RAST.CDS.2031 or ERR2230160.contigs.RAST.CDS.4098. MetaNetX MNXR26765.
- 2 H+ [cytosol] + Nitrate [cytosol] + Ubiquinol-8 [cytosol] → H2O [cytosol] + 2 H+ [periplasm] + Nitrite [cytosol] + Ubiquinone-8 [cytosol]. Nitrate reductase (Ubiquinol-8), periplasmatic, no gene assigned.
- 6 Ferricytochrome c + 2 H2O + Ammonium ⇌ 6 Ferrocytochrome C + 8 H+ + Nitrite in the cytosol. Cytochrome c nitrite reductase (EC 1.7.2.2), encoded by ERR2230160.contigs.RAST.CDS.1919. MetaNetX MNXR93873.
- 2 H+ [cytosol] + Menaquinol 8 [cytosol] + 0.5 O2 [cytosol] → H2O [cytosol] + 2 H+ [periplasm] + Menaquinone 8 [cytosol]. cytochrome oxidase bd (menaquinol-8: 2 protons), periplasmatic, no gene assigned.
- H+ + Menaquinone 8 + NADH → Menaquinol 8 + NAD+ in the cytosol. NADH dehydrogenase (menaquinone-8 & 0 protons) (EC 1.6.5.3), encoded by ERR2230160.contigs.RAST.CDS.2031 or ERR2230160.contigs.RAST.CDS.4098. MetaNetX MNXR83428.
- 0.0030965 10-Formyltetrahydrofolate + 0.0030965 2-Demethylmenaquinone 8 + 0.0030965 5-Methyltetrahydrofolate + 0.0030965 acyl carrier protein + 0.025011 Peptidoglycan polymer (n subunits) + 0.0030965 Adenosylcobalamin + 0.42793 L-alanine + 0.0030965 S-Adenosyl-L-methionine + 0.2467 L-arginine + 0.20083 L-asparagine + 0.20083 L-aspartate + 40.1102 ATP + 0.0030965 calcium(2+) + 0.0030965 Chloride + 0.010648 cardiolipin (tetraoctadecanoyl, n-C18:0) + 0.010648 cardiolipin (14-methyl-hexadecanoyl, anteiso-C17) + 0.010648 cardiolipin (15-methyl-hexadecanoyl, iso-C17) + 0.0030965 CoA + 0.0030965 Co2+ + 0.025011 core oligosaccharide lipid A + 0.084104 CTP + 0.0030965 Cu2+ + 0.076147 L-cysteine + 0.0172 dATP + 0.014842 dCTP + 0.014842 dGTP + DNA replication + 0.02504 dTDP-L-rhamnose + 0.0172 dTTP + 0.0030965 FAD + 0.0030965 Fe2+ + 0.0030965 Fe3+ + 0.21909 L-glutamine + 0.21909 L-glutamate + 0.50987 Glycine + 0.0030965 Reduced glutathione + 0.13541 GTP + 35.5403 H2O + 0.079264 L-histidine + 0.2418 L-isoleucine + 0.0030965 potassium + 0.02504 KDO(2)-lipid IV(A) with laurate + 0.37539 L-leucine + 0.28544 L-lysine + 0.1278 L-methionine + 0.0030965 magnesium + 0.0030965 Mn2+ + 0.0030965 Menaquinone 8 + 0.0030965 NAD+ + 0.0030965 NADP+ + 0.010648 phosphatidylethanolamine (dioctadecanoyl, n-C18:0) + 0.010648 Phosphatidylethanolamine (14-methyl-hexadecanoyl, anteiso-C17) + 0.010648 Phosphatidylethanolamine (15-methyl-hexadecanoyl, iso-C17) + 0.010648 Phosphatidylglycerol (dioctadecanoyl, n-C18:0) + 0.010648 Phosphatidylglycerol (14-methyl-hexadecanoyl, anteiso-C17) + 0.010648 Phosphatidylglycerol (15-methyl-hexadecanoyl, iso-C17) + 0.15452 L-phenylalanine + 0.0030965 Protoheme + 0.18435 L-proline + Protein biosynthesis + 0.0030965 Putrescine + 0.0030965 Pyridoxal 5-phosphate + 0.0030965 Ubiquinone-8 + 0.0030965 Riboflavin + RNA transcription + 0.17946 L-serine + 0.0030965 Siroheme + 0.0030965 sulfate + 0.0030965 Spermidine + 0.0030965 5,6,7,8-Tetrahydrofolate + 0.0030965 Thiamine diphosphate + 0.21107 L-threonine + 0.047202 L-tryptophan + 0.12068 L-tyrosine + 0.025011 Undecaprenyl diphosphate + 0.090832 UTP + 0.35223 L-valine + 0.0030965 Zinc → 0.025011 Peptidoglycan polymer (n-1 subunits) + 40 ADP + 0.0030965 apoprotein + Produced biomass + 0.0030965 Cobinamide + 0.0030965 5,6-Dimethylbenzimidazole + 40 H+ + 39.9969 phosphate + 0.4846 Diphosphate in the cytosol. bio1, no gene assigned.